# Insulin resistance - Phocoena sinus (vaquita)
KEGG pathway psiu04931
Organism: Phocoena sinus (vaquita) (Eukaryotes > Animals > Mammals > Artiodactyla)
Genes are placed on KEGG's reference pathway by orthology. The organism may not use every step.
Class: Human Diseases > Endocrine and metabolic disease

Interactions and regulation (reference wiring, genes placed by orthology):
- PTPN1 group (PTPN1, PTPN11, PTPRF, 116744012 [PTPN11]) inhibits INSR.
- PTPN1 group inhibits IRS1 by dephosphorylation.
- INSR activates IRS1 by phosphorylation.
- IRS1 activates PIK3CD group (PIK3CD, PIK3CB, PIK3CA, PIK3R1, PIK3R2, 116742613 [PIK3R1_2_3]).
- PIK3CD group activates PRKCZ.
- 116758168 [INS] indirectly activates RPS6KA3 group (RPS6KA3, RPS6KA6, RPS6KA1, RPS6KA2).
- 116758168 [INS] activates INSR.
- RPS6KA3 group activates PPP1CC group (PPP1CC, PPP1CA, PPP1CB, PPP1R3D, PPP1R3C, PPP1R3B, PPP1R3A) by phosphorylation.
- PPP1CC group activates GYS1/GYS2 by dephosphorylation.
- GYS1/GYS2 activates Starch.
- PRKCB inhibits INSR by phosphorylation.
- MTOR activates RPS6KB1 by phosphorylation.
- RPS6KB1 inhibits IRS1 by phosphorylation.
- GSK3B inhibits GYS1/GYS2 by phosphorylation.
- TRIB3 inhibits AKT2/AKT1/AKT3.
- PRKAA2 group (PRKAA2, PRKAA1, PRKAB2, PRKAB1, PRKAG3, PRKAG2, PRKAG1) inhibits ACACB by phosphorylation.
- Malonyl-CoA inhibits CPT1B.
- N-Acylsphingosine activates PRKCQ/PRKCB/PRKCD and PTPA.
- PRKCQ/PRKCB/PRKCD inhibits IRS1 by phosphorylation.
- PTPA inhibits AKT2/AKT1/AKT3 by dephosphorylation.
- 116758168 [INS] indirectly activates NR1H3/NR1H2 and SREBF1.
- INSR activates IRS2 by phosphorylation.
- IRS1 activates PIK3CD group.
- IRS2 activates PIK3CD group.
- NR1H3/NR1H2 indirectly activates SREBF1.
- SREBF1 induces expression of ACACB.
- PPP1CC group indirectly inhibits PYGB/PYGL/PYGM by dephosphorylation.
- PYGB/PYGL/PYGM indirectly activates D-Glucose.
- D-Fructose acts indirectly on PPARGC1B.
- D-Fructose indirectly activates MLXIP/MLXIPL/MLX.
- PPARGC1B activates SREBF1 and MLXIP/MLXIPL/MLX.
- MLXIP/MLXIPL/MLX induces expression of ACACB.
- D-Glucose acts indirectly on PTPA.
- PTPA activates MLXIP/MLXIPL/MLX by dephosphorylation.
- PPARGC1A activates PPARA.
- PPARA activates TRIB3.
- FOXO1 induces expression of PCK1/PCK2 and G6PC1 group (G6PC1, G6PC3, G6PC2, 116739361 [G6PC]).
- G6PC1 group indirectly activates D-Glucose.
- PCK1/PCK2 indirectly activates D-Glucose.
- Malonyl-CoA inhibits CPT1A.
- Diacylglycerol activates PRKCE and IKBKB.
- PRKCE activates MAPK8/MAPK9/MAPK10.
- PRKCE inhibits INSR by phosphorylation.
- MAPK8/MAPK9/MAPK10 inhibits IRS2 by phosphorylation.
- INSR activates OGT group (OGT, 116750477 [OGT], 116750490 [OGT], 116751609 [OGT], 116751904 [OGT], 116764082 [OGT]) by phosphorylation.
- IRS1 activates PIK3CD group by phosphorylation.
- PIK3CD group activates Phosphatidylinositol-3,4,5-trisphosphate.
- Phosphatidylinositol-3,4,5-trisphosphate activates PDPK1.
- PDPK1 activates AKT2/AKT1/AKT3 by phosphorylation.
- AKT2/AKT1/AKT3 activates NOS3 by phosphorylation.
- AKT2/AKT1/AKT3 inhibits GSK3B and FOXO1 by phosphorylation.
- NOS3 activates Nitric oxide.
- GYS1/GYS2 glycosylates OGT group.
- GYS1/GYS2 activates (Gal)3 (GlcNAc)4 (Man)3.
- OGT group inhibits IRS1, PIK3CD group, PDPK1 and AKT2/AKT1/AKT3 by glycosylation.
- OGT group glycosylates NOS3, GSK3B, NR1H3/NR1H2 and MLXIP/MLXIPL/MLX.
- PTEN inhibits Phosphatidylinositol-3,4,5-trisphosphate by dephosphorylation.
- OGA indirectly inhibits OGT group.
- IL6 indirectly activates STAT3.
- STAT3 induces expression of SOCS3.
- SOCS3 indirectly inhibits IRS1.
- Nitric oxide inhibits IRS1.
- TNF activates TNFRSF1A.
- TNFRSF1A indirectly activates MAPK8/MAPK9/MAPK10 and IKBKB.
- IKBKB phosphorylates NFKBIA.
- IKBKB inhibits IRS1 by phosphorylation.
- NFKBIA dissociates from NFKB1/RELA.
- NFKB1/RELA indirectly activates NOS3.
- NFKB1/RELA induces expression of IL6 and TNF.
- NOS3 indirectly activates Nitric oxide.
- MAPK8/MAPK9/MAPK10 inhibits IRS1 by phosphorylation.
- SOCS3 acts indirectly on SREBF1.
- SOCS3 inhibits IRS1 and IRS2.
- SREBF1 indirectly inhibits IRS2.
- IKBKB inhibits IRS2 by phosphorylation.
- OGT group glycosylates CRTC2 and FOXO1.
- CRTC2 activates CREB1 group (CREB1, CREB3L4, CREB3L3, CREB3, CREB3L1, CREB3L2, CREB5).
- CREB1 group indirectly activates PPARGC1A.
- PPARGC1A activates OGT group.

Genes:
- PYGB (116740560): glycogen phosphorylase, brain form [K00688; EC 2.4.1.1]
- PYGL (116749445): glycogen phosphorylase, liver form isoform X1 [K00688; EC 2.4.1.1]
- PYGM (116757884): glycogen phosphorylase, muscle form isoform X1 [K00688; EC 2.4.1.1]
- GYS1 (116744253): glycogen [starch] synthase, muscle isoform X1 [K00693; EC 2.4.1.11]
- GYS2 (116760633): glycogen [starch] synthase, liver [K00693; EC 2.4.1.11]
- GFPT2 (116751340): glutamine--fructose-6-phosphate aminotransferase [isomerizing] 2 isoform X1 [K00820; EC 2.6.1.16]
- GFPT1 (116764380): glutamine--fructose-6-phosphate aminotransferase [isomerizing] 1 isoform X1 [K00820; EC 2.6.1.16]
- PIK3CD (116751286): phosphatidylinositol 4,5-bisphosphate 3-kinase catalytic subunit delta isoform isoform X1 [K00922; EC 2.7.1.153]
- PIK3CB (116752953): phosphatidylinositol 4,5-bisphosphate 3-kinase catalytic subunit beta isoform isoform X1 [K00922; EC 2.7.1.153]
- PIK3CA (116752990): phosphatidylinositol 4,5-bisphosphate 3-kinase catalytic subunit alpha isoform [K00922; EC 2.7.1.153]
- 116739361: glucose-6-phosphatase 3 [K01084; EC 3.1.3.9]
- G6PC1 (116745075): glucose-6-phosphatase isoform X1 [K01084; EC 3.1.3.9]
- G6PC3 (116746427): glucose-6-phosphatase 3 isoform X1 [K01084; EC 3.1.3.9]
- G6PC2 (116756289): glucose-6-phosphatase 2 [K01084; EC 3.1.3.9]
- PTEN (116741761): phosphatidylinositol 3,4,5-trisphosphate 3-phosphatase and dual-specificity protein phosphatase PTEN [K01110; EC 3.1.3.16, 3.1.3.48, 3.1.3.67]
- PCK1 (116740888): phosphoenolpyruvate carboxykinase, cytosolic [GTP] [K01596; EC 4.1.1.32]
- PCK2 (116749461): phosphoenolpyruvate carboxykinase [GTP], mitochondrial isoform X1 [K01596; EC 4.1.1.32]
- ACACB (116765119): acetyl-CoA carboxylase 2 [K01946; EC 6.4.1.2, 6.3.4.14, 2.1.3.15]
- NFKB1 (116754222): nuclear factor NF-kappa-B p105 subunit isoform X1 [K02580]
- 116742613: phosphoinositide-3-kinase regulatory subunit alpha/beta/delta [K02649]
- PIK3R1 (116750604): phosphatidylinositol 3-kinase regulatory subunit alpha isoform X1 [K02649]
- PIK3R2 (116751944): phosphatidylinositol 3-kinase regulatory subunit beta [K02649]
- GSK3B (116752844): glycogen synthase kinase-3 beta isoform X1 [K03083; EC 2.7.11.26]
- TNF (116762489): tumor necrosis factor [K03156]
- TNFRSF1A (116760562): tumor necrosis factor receptor superfamily member 1A [K03158]
- RPS6KA3 (116747442): ribosomal protein S6 kinase alpha-3 isoform X1 [K04373; EC 2.7.11.1]
- RPS6KA6 (116748109): ribosomal protein S6 kinase alpha-6 [K04373; EC 2.7.11.1]
- RPS6KA1 (116752233): ribosomal protein S6 kinase alpha-1 isoform X1 [K04373; EC 2.7.11.1]
- RPS6KA2 (116763333): ribosomal protein S6 kinase alpha-2 isoform X1 [K04373; EC 2.7.11.1]
- MAPK8 (116741257): mitogen-activated protein kinase 8 isoform X1 [K04440; EC 2.7.11.24]
- MAPK9 (116751302): mitogen-activated protein kinase 9 isoform X1 [K04440; EC 2.7.11.24]
- MAPK10 (116754735): mitogen-activated protein kinase 10 isoform X1 [K04440; EC 2.7.11.24]
- AKT2 (116743673): RAC-beta serine/threonine-protein kinase [K04456; EC 2.7.11.1]
- AKT1 (116748950): RAC-alpha serine/threonine-protein kinase isoform X1 [K04456; EC 2.7.11.1]
- AKT3 (116759669): RAC-gamma serine/threonine-protein kinase isoform X1 [K04456; EC 2.7.11.1]
- 116758168: insulin [K04526]
- INSR (116751331): insulin receptor isoform X1 [K04527; EC 2.7.10.1]
- RPS6KB1 (116745009): ribosomal protein S6 kinase beta-1 isoform X1 [K04688; EC 2.7.11.1]
- STAT3 (116745657): signal transducer and activator of transcription 3 isoform X1 [K04692]
- SOCS3 (116746400): suppressor of cytokine signaling 3 [K04696]
- NFKBIA (116749797): NF-kappa-B inhibitor alpha [K04734]
- RELA (116758150): transcription factor p65 isoform X1 [K04735]
- IL6 (116759822): interleukin-6 isoform X1 [K05405]
- PTPRF (116753063): receptor-type tyrosine-protein phosphatase F isoform X1 [K05695; EC 3.1.3.48]
- PTPN1 (116739720): tyrosine-protein phosphatase non-receptor type 1 isoform X1 [K05696; EC 3.1.3.48]
- CREB1 (116756730): cyclic AMP-responsive element-binding protein 1 isoform X1 [K05870]
- PRKCD (116762083): protein kinase C delta type isoform X1 [K06068; EC 2.7.11.13]
- 116759325: platelet glycoprotein 4-like isoform X1 [K06259]
- 116759529: platelet glycoprotein 4 [K06259]
- PPP1CC (116739009): serine/threonine-protein phosphatase PP1-gamma catalytic subunit isoform X1 [K06269; EC 3.1.3.16]
- PPP1CA (116757793): serine/threonine-protein phosphatase PP1-alpha catalytic subunit [K06269; EC 3.1.3.16]
- PPP1CB (116764122): LOW QUALITY PROTEIN: serine/threonine-protein phosphatase PP1-beta catalytic subunit [K06269; EC 3.1.3.16]
- PDPK1 (116739722): 3-phosphoinositide-dependent protein kinase 1 [K06276; EC 2.7.11.1]
- IRS2 (116743032): insulin receptor substrate 2 [K07187]
- PPP1R3D (116740129): protein phosphatase 1 regulatory subunit 3D [K07189]
- PPP1R3C (116741617): protein phosphatase 1 regulatory subunit 3C [K07189]
- PPP1R3B (116746831): LOW QUALITY PROTEIN: protein phosphatase 1 regulatory subunit 3B [K07189]
- PPP1R3A (116759610): protein phosphatase 1 regulatory subunit 3A [K07189]
- SLC2A4 (116746346): MFS transporter, SP family, solute carrier family 2 (facilitated glucose transporter), member 4 [K07191]
- SREBF1 (116745129): sterol regulatory element-binding protein 1 isoform X1 [K07197]
- PRKAA2 (116739822): 5'-AMP-activated protein kinase catalytic subunit alpha-2 isoform X1 [K07198; EC 2.7.11.31]
- PRKAA1 (116751414): 5'-AMP-activated protein kinase catalytic subunit alpha-1 isoform X1 [K07198; EC 2.7.11.31]
- PRKAB2 (116741629): 5'-AMP-activated protein kinase subunit beta-2 [K07199]
- PRKAB1 (116765056): 5'-AMP-activated protein kinase subunit beta-1 isoform X1 [K07199]
- PRKAG3 (116756604): 5'-AMP-activated protein kinase subunit gamma-3 isoform X1 [K07200]
- PRKAG2 (116759224): 5'-AMP-activated protein kinase subunit gamma-2 isoform X1 [K07200]
- PRKAG1 (116760793): 5'-AMP-activated protein kinase subunit gamma-1 isoform X1 [K07200]
- FOXO1 (116743085): forkhead box protein O1 isoform X1 [K07201]
- PPARGC1A (116754578): peroxisome proliferator-activated receptor gamma coactivator 1-alpha isoform X1 [K07202]
- MTOR (116751184): serine/threonine-protein kinase mTOR isoform X1 [K07203; EC 2.7.11.1]
- IKBKB (116746707): inhibitor of nuclear factor kappa-B kinase subunit beta isoform X1 [K07209; EC 2.7.11.10]
- 116744012: tyrosine-protein phosphatase non-receptor type 11-like isoform X1 [K07293; EC 3.1.3.48]
- PTPN11 (116765123): tyrosine-protein phosphatase non-receptor type 11 isoform X1 [K07293; EC 3.1.3.48]
- PPARA (116760693): peroxisome proliferator-activated receptor alpha [K07294]
- SLC2A1 (116750851): solute carrier family 2, facilitated glucose transporter member 1 isoform X1 [K07299]
- SLC2A2 (116753535): solute carrier family 2, facilitated glucose transporter member 2 isoform X1 [K07593]
- NR1H2 (116743802): oxysterols receptor LXR-beta isoform X1 [K08535]
- NR1H3 (116757746): oxysterols receptor LXR-alpha isoform X1 [K08536]
- SLC27A1 (116751705): solute carrier family 27 (fatty acid transporter), member 1/4 [K08745; EC 6.2.1.-]
- SLC27A4 (116755655): solute carrier family 27 (fatty acid transporter), member 1/4 [K08745; EC 6.2.1.-]
- SLC27A2 (116749974): very long-chain acyl-CoA synthetase isoform X1 [K08746; EC 6.2.1.-, 6.2.1.3]
- SLC27A5 (116744807): bile acyl-CoA synthetase isoform X1 [K08748; EC 6.2.1.7]
- SLC27A6 (116750408): solute carrier family 27 (fatty acid transporter), member 6 [K08749]
- CPT1A (116757410): carnitine O-palmitoyltransferase 1, liver isoform isoform X1 [K08765; EC 2.3.1.21]
- SLC27A3 (116754114): solute carrier family 27 (fatty acid transporter), member 3 [K08772; EC 6.2.1.-]
- CREB5 (116759616): cyclic AMP-responsive element-binding protein 5 isoform X1 [K09047]
- CREB3L4 (116740243): cyclic AMP-responsive element-binding protein 3-like protein 4 isoform X1 [K09048]
- CREB3L3 (116751955): cyclic AMP-responsive element-binding protein 3-like protein 3 isoform X1 [K09048]
- CREB3 (116755320): cyclic AMP-responsive element-binding protein 3 [K09048]
- CREB3L1 (116758621): cyclic AMP-responsive element-binding protein 3-like protein 1 isoform X1 [K09048]
- CREB3L2 (116759300): cyclic AMP-responsive element-binding protein 3-like protein 2 [K09048]
- MLXIP (116739043): MLX-interacting protein isoform X1 [K09113]
- MLXIPL (116740142): carbohydrate-responsive element-binding protein isoform X1 [K09113]
- MLX (116746014): max-like protein X isoform X1 [K09113]
- OGT (116747278): UDP-N-acetylglucosamine--peptide N-acetylglucosaminyltransferase 110 kDa subunit isoform X1 [K09667; EC 2.4.1.255]
- 116750477: UDP-N-acetylglucosamine--peptide N-acetylglucosaminyltransferase 110 kDa subunit-like [K09667; EC 2.4.1.255]
- 116750490: UDP-N-acetylglucosamine--peptide N-acetylglucosaminyltransferase 110 kDa subunit-like isoform X1 [K09667; EC 2.4.1.255]
- 116751609: UDP-N-acetylglucosamine--peptide N-acetylglucosaminyltransferase 110 kDa subunit-like isoform X1 [K09667; EC 2.4.1.255]
- 116751904: UDP-N-acetylglucosamine--peptide N-acetylglucosaminyltransferase 110 kDa subunit-like [K09667; EC 2.4.1.255]
- 116764082: UDP-N-acetylglucosamine--peptide N-acetylglucosaminyltransferase 110 kDa subunit-like [K09667; EC 2.4.1.255]
- AGT (116742047): angiotensinogen [K09821]
- NOS3 (116759107): LOW QUALITY PROTEIN: nitric oxide synthase, endothelial [K13242; EC 1.14.13.39]
- OGA (116741261): protein O-GlcNAcase isoform X1 [K15719; EC 3.2.1.169, 2.3.1.48]
- IRS1 (116756739): insulin receptor substrate 1 [K16172]
- CRTC2 (116757632): CREB-regulated transcription coactivator 2 isoform X1 [K16333]
- PTPA (116755172): serine/threonine-protein phosphatase 2A activator isoform X1 [K17605]
- TBC1D4 (116743187): TBC1 domain family member 4 [K17902]
- PPARGC1B (116751344): peroxisome proliferator-activated receptor gamma coactivator 1-beta [K17962]
- PRKCE (116764149): protein kinase C epsilon type isoform X1 [K18050; EC 2.7.11.13]
- PRKCQ (116749251): protein kinase C theta type [K18052; EC 2.7.11.13]
- PRKCZ (116752778): protein kinase C zeta type isoform X1 [K18952; EC 2.7.11.13]
- TRIB3 (116739762): tribbles homolog 3 [K19518]
- CPT1B (116760572): carnitine O-palmitoyltransferase 1, muscle isoform isoform X1 [K19523; EC 2.3.1.21]
- PRKCB (116739537): protein kinase C beta type isoform X1 [K19662; EC 2.7.11.13]
